Isoleucine, leucine, valine biosynthesis in Thermocrinis albus DSM 14484

Genome GCF_000025605.1 (Aquificota); 9 of 11 orthologous groups present.

- IlvB, Acetolactate synthase large subunit (COG0028; EC 2.2.1.6): THAL_RS08055 (WP_012992620.1, 584 aa)
  2 pyruvate + H(+) = (2S)-2-acetolactate + CO2
- IlvH, Acetolactate synthase small subunit (COG0440; EC 2.2.1.6): THAL_RS04855 (WP_012991991.1, 191 aa)
  2 pyruvate + H(+) = (2S)-2-acetolactate + CO2
- IlvC, Ketol-acid reductoisomerase (COG0059; EC 1.1.1.86): THAL_RS04555 (WP_041434214.1, 333 aa)
  (1) (2R)-2,3-dihydroxy-3-methylbutanoate + NADP(+) = (2S)-2-acetolactate + NADPH + H(+). (2) (2R,3R)-2,3-dihydroxy-3-methylpentanoate + NADP(+) = (S)-2-ethyl-2-hydroxy-3-oxobutanoate + NADPH + H(+)
- IlvD, Dihydroxyacid dehydratase (COG0129; EC 4.2.1.9): THAL_RS07050 (WP_012992424.1, 554 aa)
  (2R)-2,3-dihydroxy-3-methylbutanoate = 3-methyl-2-oxobutanoate + H2O
- LeuA, Isopropylmalate synthase (COG0119; EC 2.3.3.13): THAL_RS02075 (WP_012991460.1, 316 aa), THAL_RS05040 (WP_012992028.1, 527 aa), THAL_RS05225 (WP_012992063.1, 519 aa)
  3-methyl-2-oxobutanoate + acetyl-CoA + H2O = (2S)-2-isopropylmalate + CoA + H(+)
- LeuC, 3-isopropylmalate dehydratase large subunit (COG0065; EC 4.2.1.33): THAL_RS04270 (WP_012991882.1, 429 aa)
  (2R,3S)-3-isopropylmalate = (2S)-2-isopropylmalate
- LeuD, 3-isopropylmalate dehydratase small subunit (COG0066; EC 4.2.1.33): THAL_RS07500 (WP_012992512.1, 167 aa)
  (2R,3S)-3-isopropylmalate = (2S)-2-isopropylmalate
- IlvE, Branched-chain amino acid aminotransferase (COG0115; EC 2.6.1.42): THAL_RS02350 (WP_041434172.1, 305 aa), THAL_RS03370 (WP_012991710.1, 241 aa)
  L-leucine + 2-oxoglutarate = 4-methyl-2-oxopentanoate + L-glutamate
- AspB, Alanine aminotransferase (COG0436; EC 2.6.1.2): THAL_RS00165 (WP_012991079.1, 393 aa), THAL_RS00345 (WP_041434028.1, 395 aa), THAL_RS02360 (WP_012991515.1, 371 aa), THAL_RS07720 (WP_012992553.1, 387 aa)
  L-alanine + 2-oxoglutarate = pyruvate + L-glutamate
Not found in this genome: IlvA (COG1171), TyrB (COG1448)
